7,8-dihydroneopterin triphosphate biosynthesis in Nakamurella panacisegetis

Class: Cofactor biosynthesis. Proteins placed by automatic annotation (unreviewed entries).

Sub-pathway: 7,8-dihydroneopterin triphosphate from GTP
Step 1 of 1: GTP cyclohydrolase I (EC 3.5.4.16). Genes: folE (SAMN04515671_2427, A0A1H0NNK6), folE (SAMN04515671_3607, A0A1H0RL05)
  GTP + H2O = 7,8-dihydroneopterin 3'-triphosphate + formate + H(+) [RHEA:17473]
